Valine, leucine, and isoleucine metabolism in Streptococcus bovis ATCC 700338
Subsystem of AGORA2 Streptococcus bovis ATCC 700338, a genome-scale metabolic model of Streptococcus bovis ATCC 700338, version 2.01. It holds 20 reactions and 13 genes.

1. Isoleucine Transaminase, EC 2.6.1.42
   2-Oxoglutarate + L-isoleucine <-> 3-methyl-2-oxopentanoate + L-glutamate  (cytosol)
   Genes: 864569.5.378_18.peg

2. 2-oxoisovalerate dehydrogenase (acylating; 3-methyl-2-oxopentanoate), EC 1.2.1.25
   3-methyl-2-oxopentanoate + Coenzyme A + Nicotinamide adenine dinucleotide -> 2-methylbutanoyl-CoA(4-) + Carbon dioxide + Nicotinamide adenine dinucleotide - reduced  (cytosol)

3. Leucine Transaminase, EC 2.6.1.42, 2.6.1.6, 2.6.1.67
   2-Oxoglutarate + L-leucine <-> 4-methyl-2-oxopentanoate + L-glutamate  (cytosol)
   Genes: 864569.5.378_18.peg

4. 2-oxoisovalerate dehydrogenase (acylating; 4-methyl-2-oxopentaoate), EC 1.2.1.25
   4-methyl-2-oxopentanoate + Coenzyme A + Nicotinamide adenine dinucleotide <-> Carbon dioxide + Isovaleryl-CoA + Nicotinamide adenine dinucleotide - reduced  (cytosol)

5. Valine Transaminase, EC 2.6.1.42, 2.6.1.6
   2-Oxoglutarate + L-valine <-> 3-methyl-2-oxobutanoate + L-glutamate  (cytosol)
   Genes: 864569.5.378_18.peg

6. 3-methyl-2-oxobutanoate synthase, EC 2.3.3.13, 4.1.3.12
   3-Carboxy-3-hydroxy-4-methylpentanoate + Coenzyme A + proton <-> 3-methyl-2-oxobutanoate + Acetyl-CoA + Water  (cytosol)
   Genes: 864569.5.1346.peg or 864569.5.151.peg

7. (2R,3S)-3-methylmalate:NAD+ oxidoreductase
   D-erythro-3-Methylmalate + Nicotinamide adenine dinucleotide -> 2-Oxobutanoate + Carbon dioxide + Nicotinamide adenine dinucleotide - reduced  (cytosol)
   Genes: 864569.5.152.peg

8. (S)-2-Aceto-2-hydroxybutanoate pyruvate-lyase (carboxylating), EC 2.2.1.6
   2-Oxobutanoate + Hydroxy ethyl Thiamin diphosphate <-> (S)-2-Aceto-2-hydroxybutanoate + Thiamine diphosphate  (cytosol)
   Genes: 864569.5.1752_6.peg or 864569.5.1753_7.peg

9. (S)-2-Aceto-2-hydroxybutanoate isomerase, EC 1.1.1.86, 5.4.99.3
   (S)-2-Aceto-2-hydroxybutanoate <-> (R)-3-Hydroxy-3-methyl-2-oxopentanoate  (cytosol)
   Genes: HMPREF9319_RS01210

10. (R)-2,3-Dihydroxy-3-methylpentanoate:NADP+ oxidoreductase, EC 1.1.1.86
   (R)-2,3-Dihydroxy-3-methylpentanoate + Nicotinamide adenine dinucleotide phosphate <-> (R)-3-Hydroxy-3-methyl-2-oxopentanoate + proton + Nicotinamide adenine dinucleotide phosphate - reduced  (cytosol)
   Genes: HMPREF9319_RS01210

11. ketol-acid reductoisomerase (2-Acetolactate), EC 1.1.1.86
   (S)-2-Aceto-2-hydroxybutanoate + proton + Nicotinamide adenine dinucleotide phosphate - reduced <-> (R)-2,3-Dihydroxy-3-methylpentanoate + Nicotinamide adenine dinucleotide phosphate  (cytosol)
   Genes: 864569.5.1754.peg

12. pyruvatethiamin diphosphate acetaldehydetransferase, EC 2.2.1.6
   proton + Pyruvate + Thiamine diphosphate -> Carbon dioxide + Hydroxy ethyl Thiamin diphosphate  (cytosol)
   Genes: (HMPREF9319_RS01200 and HMPREF9319_RS01205) or HMPREF9319_RS03415

13. 2-Acetolactate pyruvate-lyase (carboxylating), EC 2.2.1.6
   (S)-2-Acetolactate + Thiamine diphosphate <-> Hydroxy ethyl Thiamin diphosphate + Pyruvate  (cytosol)
   Genes: 864569.5.1752_6.peg or 864569.5.1753_7.peg

14. 3-isopropylmalate dehydrogenase (EC 1.1.1.85)
   3-Carboxy-2-hydroxy-4-methylpentanoate + Nicotinamide adenine dinucleotide <-> 3-Carboxy-4-methyl-2-oxopentanoate + proton + Nicotinamide adenine dinucleotide - reduced  (cytosol)
   Genes: 864569.5.152.peg

15. 2-Oxo-4-methyl-3-carboxypentanoate decarboxylation, EC 1.1.1.85
   3-Carboxy-4-methyl-2-oxopentanoate + proton -> 4-methyl-2-oxopentanoate + Carbon dioxide  (cytosol)

16. 3-isopropylmalate dehydratase, EC 4.2.1.33
   3-Carboxy-2-hydroxy-4-methylpentanoate <-> 2-Isopropylmaleate + Water  (cytosol)
   Genes: 864569.5.154_15.peg or 864569.5.155_16.peg

17. 2-isopropylmalate hydratase, EC 4.2.1.33
   2-Isopropylmaleate + Water <-> 3-Carboxy-3-hydroxy-4-methylpentanoate  (cytosol)
   Genes: 864569.5.154_15.peg or 864569.5.155_16.peg

18. ketol-acid reductoisomerase (2,3-dihydroxy-3-methylbutanoate), EC 1.1.1.86
   (R)-2,3-Dihydroxy-3-methylbutanoate + Nicotinamide adenine dinucleotide phosphate <-> (S)-2-Acetolactate + proton + Nicotinamide adenine dinucleotide phosphate - reduced  (cytosol)
   Genes: 864569.5.1754.peg

19. (S)-2-Acetolactate isomerase, EC 5.4.99.3, 1.1.1.86
   (S)-2-Acetolactate <-> 2-Oxo-3-hydroxyisovalerate  (cytosol)
   Genes: 864569.5.1754.peg

20. ketol-acid reductoisomerase (2,3-dihydroxy-3-methylbutanoate), EC 1.1.1.86
   (R)-2,3-Dihydroxy-3-methylbutanoate + Nicotinamide adenine dinucleotide phosphate <-> 2-Oxo-3-hydroxyisovalerate + proton + Nicotinamide adenine dinucleotide phosphate - reduced  (cytosol)
   Genes: 864569.5.1754.peg

Genes: HMPREF9319_RS01210, 864569.5.1346.peg, 864569.5.151.peg, 864569.5.1752_6.peg, 864569.5.1753_7.peg, HMPREF9319_RS01200, HMPREF9319_RS01205, HMPREF9319_RS03415, 864569.5.1754.peg, 864569.5.378_18.peg, 864569.5.152.peg, 864569.5.154_15.peg, 864569.5.155_16.peg